Organism: Georgenia subflava. Proteins placed by automatic annotation (unreviewed entries).

Sub-pathway: 1-deoxy-D-xylulose 5-phosphate from D-glyceraldehyde 3-phosphate and pyruvate
Step 1 of 1: 1-deoxy-D-xylulose-5-phosphate synthase (EC 2.2.1.7). Genes: dxs (GB881_09575, A0A6N7EMC6)
  D-glyceraldehyde 3-phosphate + pyruvate + H(+) = 1-deoxy-D-xylulose 5-phosphate + CO2 [RHEA:12605]

Pathway: 1-deoxy-D-xylulose 5-phosphate biosynthesis (metabolic intermediate biosynthesis) in Georgenia subflava.
